Selenocompound metabolism - Candidatus Phytoplasma oryzae
KEGG pathway poe00450
Organism: Candidatus Phytoplasma oryzae (Prokaryotes > Bacteria > Mycoplasmatota > Phytoplasma)
Derived from the reference map by orthology, which does not show that the pathway is active here.
Only part of this genome's gene assignments is listed here.
Class: Metabolism > Metabolism of other amino acids

## Reactions
  L-Selenomethionine => Selenomethionyl-tRNA(Met). ATP + L-Selenomethionine + tRNA(Met) <=> AMP + Diphosphate + Selenomethionyl-tRNA(Met) (R04773, EC 6.1.1.10). Catalysed by methionyl-tRNA synthetase: metG (PIE28_01460).
